A KEGG organism pathway
Organism: Sphingopyxis alaskensis (Prokaryotes > Bacteria > Alphaproteobacteria > Sphingopyxis)
Genes are placed on KEGG's reference pathway by orthology. The organism may not use every step.

[Reaction sequence 1]
Step 1: Phosphatidate => CDP-diacylglycerol. CTP + Phosphatidate <=> Diphosphate + CDP-diacylglycerol (R01799, EC 2.7.7.41). Catalysed by phosphatidate cytidylyltransferase: Sala_1955.
Step 2: CDP-diacylglycerol => Phosphatidylserine. CDP-diacylglycerol + L-Serine <=> CMP + Phosphatidylserine (R01800, EC 2.7.8.8). Catalysed by CDP-diacylglycerol---serine O-phosphatidyltransferase: Sala_1962.
Step 3: Phosphatidylserine => Phosphatidylethanolamine. Phosphatidylserine <=> Phosphatidylethanolamine + CO2 (R02055, EC 4.1.1.65). Catalysed by phosphatidylserine decarboxylase: Sala_1963.

[Further reactions]
- Phosphatidylcholine => 1-Acyl-sn-glycero-3-phosphocholine. Phosphatidylcholine + H2O <=> 1-Acyl-sn-glycero-3-phosphocholine + Fatty acid (R01315, EC 3.1.1.4). Catalysed by TAG lipase / steryl ester hydrolase / phospholipase A2 / LPA acyltransferase: Sala_0196.
- sn-Glycero-3-phosphocholine => sn-Glycerol 3-phosphate + Choline. sn-Glycero-3-phosphocholine + H2O <=> Choline + sn-Glycerol 3-phosphate (R01030, EC 3.1.4.46). Catalysed by glycerophosphoryl diester phosphodiesterase: Sala_2209.
- sn-Glycerol 3-phosphate <=> Glycerone phosphate. sn-Glycerol 3-phosphate + NAD+ <=> Glycerone phosphate + NADH + H+ (R00842, EC 1.1.1.94). Catalysed by glycerol-3-phosphate dehydrogenase (NAD(P)+): Sala_2874, Sala_0199.
- 1-Acyl-sn-glycerol 3-phosphate => Phosphatidate. Phosphatidate + CoA <=> 1-Acyl-sn-glycerol 3-phosphate + Acyl-CoA (R02241, EC 2.3.1.51). Catalysed by 1-acyl-sn-glycerol-3-phosphate acyltransferase: Sala_2889; TAG lipase / steryl ester hydrolase / phospholipase A2 / LPA acyltransferase: Sala_0196.
- sn-Glycerol 3-phosphate <=> Glycerone phosphate. sn-Glycerol 3-phosphate + NADP+ <=> Glycerone phosphate + NADPH + H+ (R00844, EC 1.1.1.94). Catalysed by glycerol-3-phosphate dehydrogenase (NAD(P)+): Sala_2874, Sala_0199.
- sn-Glycerol 3-phosphate <=> Glycerone phosphate. sn-Glycerol 3-phosphate + FAD <=> Glycerone phosphate + FADH2 (R00848, EC 1.1.5.3). Catalysed by glycerol-3-phosphate dehydrogenase: Sala_1659, Sala_0189.
- sn-Glycerol 3-phosphate => 1-Acyl-sn-glycerol 3-phosphate. sn-Glycerol 3-phosphate + Acyl-CoA <=> 1-Acyl-sn-glycerol 3-phosphate + CoA (R00851, EC 2.3.1.15). Catalysed by glycerol-3-phosphate O-acyltransferase: Sala_0194.
- sn-Glycerol 3-phosphate => 1-Acyl-sn-glycerol 3-phosphate. Acyl phosphate + sn-Glycerol 3-phosphate <=> 1-Acyl-sn-glycerol 3-phosphate + Orthophosphate (R12241, EC 2.3.1.275). Catalysed by acyl phosphate:glycerol-3-phosphate acyltransferase: Sala_1208.
- Phosphatidylethanolamine => 1-Acyl-sn-glycero-3-phosphoethanolamine. Phosphatidylethanolamine + H2O <=> 1-Acyl-sn-glycero-3-phosphoethanolamine + Fatty acid (R02053, EC 3.1.1.4). Catalysed by TAG lipase / steryl ester hydrolase / phospholipase A2 / LPA acyltransferase: Sala_0196.
- sn-Glycero-3-phosphoethanolamine => Ethanolamine + sn-Glycerol 3-phosphate. sn-Glycero-3-phosphoethanolamine + H2O <=> Ethanolamine + sn-Glycerol 3-phosphate (R01470, EC 3.1.4.46). Catalysed by glycerophosphoryl diester phosphodiesterase: Sala_2209.
- CDP-diacylglycerol => Phosphatidylglycerophosphate. CDP-diacylglycerol + sn-Glycerol 3-phosphate <=> CMP + Phosphatidylglycerophosphate (R01801, EC 2.7.8.5). Catalysed by CDP-diacylglycerol---glycerol-3-phosphate 3-phosphatidyltransferase: Sala_1154.
- Phosphatidylglycerophosphate => Phosphatidylglycerol. Phosphatidylglycerophosphate + H2O <=> Phosphatidylglycerol + Orthophosphate (R02029, EC 3.1.3.27). Catalysed by phosphatidylglycerophosphatase C: Sala_2236.
- Phosphatidylglycerol => Cardiolipin. 2 Phosphatidylglycerol <=> Cardiolipin + Glycerol (R07390, EC 2.7.8.-). Catalysed by cardiolipin synthase A/B: Sala_0386, Sala_1603.

The pathway described above: Glycerophospholipid metabolism - Sphingopyxis alaskensis
KEGG pathway sal00564
Class: Metabolism > Lipid metabolism

[Modules complete in this genome]
- Phosphatidylethanolamine (PE) biosynthesis, PA => PS => PE (M00093)
